Non-homologous end-joining - Budorcas taxicolor (takin)
KEGG pathway btax03450
Organism: Budorcas taxicolor (takin) (Eukaryotes > Animals > Mammals > Artiodactyla)
Projected from a reference pathway through KEGG orthologs, so not all of it need apply to this organism.
Class: Genetic Information Processing > Replication and repair

Genes
- DNTT (128068013): DNA nucleotidylexotransferase [K00977; EC 2.7.7.31]
- POLL (128067671): DNA polymerase lambda isoform X1 [K03512; EC 2.7.7.7, 4.2.99.-]
- POLM (128046451): DNA-directed DNA\/RNA polymerase mu isoform X1 [K03513; EC 2.7.7.7]
- FEN1 (128068836): flap endonuclease-1 [K04799; EC 3.1.-.-]
- PRKDC (128059433): DNA-dependent protein kinase catalytic subunit [K06642; EC 2.7.11.1]
- LIG4 (128057789): DNA ligase 4 [K10777; EC 6.5.1.1]
- MRE11 (128060244): double-strand break repair protein MRE11 [K10865]
- RAD50 (128051214): DNA repair protein RAD50 [K10866; EC 3.6.-.-]
- XRCC6 (128047812): X-ray repair cross-complementing protein 6 [K10884]
- XRCC5 (128071505): ATP-dependent DNA helicase 2 subunit 2 [K10885]
- XRCC4 (128051369): DNA-repair protein XRCC4 [K10886]
- DCLRE1C (128058463): DNA cross-link repair 1C protein [K10887; EC 3.1.-.-]
- NHEJ1 (128043332): non-homologous end-joining factor 1 [K10980]
